KDO(2)-lipid A biosynthesis in Limnobaculum zhutongyuii

Class: Glycolipid biosynthesis. Proteins placed by automatic annotation (unreviewed entries).

Sub-pathway: KDO(2)-lipid A from CMP-3-deoxy-D-manno-octulosonate and lipid IV(A)
Step 3 of 4: Kdo2-lipid IVA acyltransferase (EC 2.3.1.241). Genes: lpxL (EKN56_08405, A0A411WJS5), lpxL (EKN56_15510, A0A411WNE6)
  an alpha-Kdo-(2->4)-alpha-Kdo-(2->6)-lipid IVA + a fatty acyl-[ACP] = an alpha-Kdo-(2->4)-alpha-Kdo-(2->6)-(acyl)-lipid IVA + holo-[ACP] [RHEA:69396]
Step 4 of 4: acyl-Kdo2-lipid IVA acyltransferase (EC 2.3.1.243). Genes: msbB (EKN56_08875, A0A411WK12)
  an alpha-Kdo-(2->4)-alpha-Kdo-(2->6)-(acyl)-lipid IVA + a fatty acyl-[ACP] = an alpha-Kdo-(2->4)-alpha-Kdo-(2->6)-lipid A + holo-[ACP] [RHEA:69400]

Not placed at a step:
Other members. Genes: acpP (EKN56_08590, A0A411WJT8)
